Organism: Arthrobacter livingstonensis. Proteins placed by automatic annotation (unreviewed entries).

Sub-pathway: UDP-N-acetyl-alpha-D-glucosamine from N-acetyl-alpha-D-glucosamine 1-phosphate
Step 1 of 1: UDP-N-acetylglucosamine diphosphorylase (EC 2.7.7.23); glucosamine-1-phosphate N-acetyltransferase (EC 2.3.1.157). Genes: glmU (CVV68_06060, A0A2V5M080)
  N-acetyl-alpha-D-glucosamine 1-phosphate + UTP + H(+) = UDP-N-acetyl-alpha-D-glucosamine + diphosphate [RHEA:13509]
  alpha-D-glucosamine 1-phosphate + acetyl-CoA = N-acetyl-alpha-D-glucosamine 1-phosphate + CoA + H(+) [RHEA:13725]

Pathway: UDP-N-acetyl-alpha-D-glucosamine biosynthesis (nucleotide-sugar biosynthesis) in Arthrobacter livingstonensis.
